N(7)-methylguanine-tRNA biosynthesis in Pueribacillus theae

Class: tRNA modification. Proteins placed by automatic annotation (unreviewed entries).

Member: tRNA (guanine(46)-N(7))-methyltransferase (EC 2.1.1.33). Genes: trmB (DCC39_12995, A0A2U1JXF8)
  guanosine(46) in tRNA + S-adenosyl-L-methionine = N(7)-methylguanosine(46) in tRNA + S-adenosyl-L-homocysteine [RHEA:42708]
